Thymidylate biosynthesis in Iamia majanohamensis DSM 19957

Genome GCF_028532485.1 (Actinomycetota); 4 of 7 orthologous groups present.

- Dcd, dCTP deaminase (COG0717; EC 3.5.4.13): PO878_RS00775 (WP_272736776.1, 187 aa)
  dCTP + H2O + H(+) = dUTP + NH4(+)
- Dut, dUTP pyrophosphatase (dUTPase) (COG0756; EC 3.6.1.23): PO878_RS01125 (WP_272736842.1, 145 aa)
  dUTP + H2O = dUMP + diphosphate + H(+)
- ThyX, Thymidylate synthase, FAD-dependent (COG1351; EC 2.1.1.148): PO878_RS10890 (WP_272734529.1, 535 aa)
  dUMP + (6R)-5,10-methylene-5,6,7,8-tetrahydrofolate + NADPH + H(+) = dTMP + (6S)-5,6,7,8-tetrahydrofolate + NADP(+)
- Tmk, Thymidylate kinase (COG0125; EC 2.7.4.9): PO878_RS18500 (WP_272736014.1, 203 aa)
  dTMP + ATP = dTDP + ADP
Not found in this genome: NrdD (COG1328), Dut2 (COG4508), ThyA (COG0207)
